Organism: Solanum lycopersicum
Source: MapMan bin assignment (PLAZA 5.0)

Genes assigned to this bin (1):
- LOC101247221 (chlorophyll(ide) b reductase NOL, chloroplastic)

MapMan bin: Coenzyme metabolism > chlorophyll metabolism > chlorophyll catabolism > chlorophyll b reductase complex > component NOL
Identifier: 7.13.2.4.2
Parent bin: Coenzyme metabolism > chlorophyll metabolism > chlorophyll catabolism > chlorophyll b reductase complex
